L-histidine biosynthesis in Dissulfurirhabdus thermomarina

Class: Amino-acid biosynthesis. Proteins placed by automatic annotation (unreviewed entries).

Sub-pathway: L-histidine from 5-phospho-alpha-D-ribose 1-diphosphate
Step 1 of 9: ATP phosphoribosyltransferase (EC 2.4.2.17). Genes: hisG (G3N55_08995, A0A6N9TNY7)
  1-(5-phospho-beta-D-ribosyl)-ATP + diphosphate = 5-phospho-alpha-D-ribose 1-diphosphate + ATP [RHEA:18473]
Step 3 of 9: phosphoribosyl-AMP cyclohydrolase (EC 3.5.4.19); phosphoribosyl-ATP diphosphatase (EC 3.6.1.31). Genes: hisI (G3N55_08990, A0A6N9TTA5)
  1-(5-phospho-beta-D-ribosyl)-5'-AMP + H2O = 1-(5-phospho-beta-D-ribosyl)-5-[(5-phospho-beta-D-ribosylamino)methylideneamino]imidazole-4-carboxamide [RHEA:20049]
  1-(5-phospho-beta-D-ribosyl)-ATP + H2O = 1-(5-phospho-beta-D-ribosyl)-5'-AMP + diphosphate + H(+) [RHEA:22828]
Step 5 of 9: imidazole glycerol-phosphate synthase (EC 4.3.2.10). Genes: hisF (G3N55_08680, A0A6N9TT39)
  5-[(5-phospho-1-deoxy-D-ribulos-1-ylimino)methylamino]-1-(5-phospho-beta-D-ribosyl)imidazole-4-carboxamide + L-glutamine = D-erythro-1-(imidazol-4-yl)glycerol 3-phosphate + 5-amino-1-(5-phospho-beta-D-ribosyl)imidazole-4-carboxamide + L-glutamate + H(+) [RHEA:24793]
Step 5 of 9: imidazole glycerol-phosphate synthase (EC 4.3.2.10); glutaminase (EC 3.5.1.2). Genes: hisH (G3N55_08685, A0A6N9TNS8)
  5-[(5-phospho-1-deoxy-D-ribulos-1-ylimino)methylamino]-1-(5-phospho-beta-D-ribosyl)imidazole-4-carboxamide + L-glutamine = D-erythro-1-(imidazol-4-yl)glycerol 3-phosphate + 5-amino-1-(5-phospho-beta-D-ribosyl)imidazole-4-carboxamide + L-glutamate + H(+) [RHEA:24793]
  L-glutamine + H2O = L-glutamate + NH4(+) [RHEA:15889]
Step 6 of 9: imidazoleglycerol-phosphate dehydratase (EC 4.2.1.19). Genes: hisB (G3N55_02670, A0A6N9TTD5)
  D-erythro-1-(imidazol-4-yl)glycerol 3-phosphate = 3-(imidazol-4-yl)-2-oxopropyl phosphate + H2O [RHEA:11040]
Step 7 of 9: histidinol-phosphate transaminase (EC 2.6.1.9). Genes: hisC (G3N55_11345, A0A6N9TTK2)
  L-histidinol phosphate + 2-oxoglutarate = 3-(imidazol-4-yl)-2-oxopropyl phosphate + L-glutamate [RHEA:23744]
Step 9 of 9: histidinol dehydrogenase (EC 1.1.1.23). Genes: hisD (G3N55_02885, A0A6N9TL03)
  L-histidinol + 2 NAD(+) + H2O = L-histidine + 2 NADH + 3 H(+) [RHEA:20641]
